S-methyl-L-methionine cycle

Organism: Zea mays Il14H
Source: MaizeGDB_E2P2_Il14H E2P2 pathway table (computationally predicted pathway/genome database)

Reaction steps:
1. S-adenosyl-L-methionine + L-methionine => S-adenosyl-L-homocysteine + S-methyl-L-methionine (EC 2.1.1.12; METHIONINE-S-METHYLTRANSFERASE-RXN)
   enzyme: methionine S-methyltransferase, encoded by Zm00028ab365650
   follows step 2
2. L-homocysteine + S-methyl-L-methionine => 2 L-methionine + H+ (EC 2.1.1.10; MMUM-RXN)
   enzyme: homocysteine S-methyltransferase, encoded by Zm00028ab031950, Zm00028ab138890, Zm00028ab155230, Zm00028ab410180, Zm00028ab447560

Genes (6): Zm00028ab365650, Zm00028ab031950, Zm00028ab138890, Zm00028ab155230, Zm00028ab410180, Zm00028ab447560

Identifier: PWY-5441
Synonyms: SMM cycle
Pathway class: L-methionine Salvage
Evidence in the reference record: experimental
References: PMID 12692340, 10747987

Summary (from the reference record of this pathway):
S-methylmethionine (SMM) is synthesized from methionine by methionine S-methyltransferase (MMT), a unique enzyme to plants. SMM has been hypothesized to be an essential methyl donor or transport form of sulfur. These remain to be tested. The SMM cycle has been hypothesized to rectify overshoots in the conversion of free methionine required for protein biosynthesis to adenosylmethionine in the SAM cycle (S-adenosyl-L-methionine cycle II) by providing a way to convert the methionine moiety locked up in adenosylmethionine back to free methionine. Alternatively, the SMM cycle has been hypothesized to regulate the cellular adenosylmethionine level hence the methylation ratio. Characterization of an Arabidopsis MMT knock-out mutant, which has a significant higher level of adenosylmethionine content and unaltered free methionine pool, indicates the SMM cycle contributes to regulation of cellular methylation ratio rather than preventing depletion of free methionine. SMM cycle operates through out the plant, and consumes one-half of the adenosylmethionine produced in the Arabidopsis leaves.
